Organism: Quercus lobata
Source: MapMan bin assignment (PLAZA 5.0)

ESCRT-mediated sorting (47):
- EXT-LIKE (hydroxyproline-rich glycoprotein family protein)
- LOC115952267 (vacuolar protein-sorting-associated protein 37 homolog 1-like)
- LOC115954424 (vacuolar protein sorting-associated protein 24 homolog 1-like)
- LOC115954809 (uncharacterized LOC115954809)
- LOC115957454 (vacuolar protein sorting-associated protein 22 homolog 1-like)
- LOC115957600 (nucleolin)
- LOC115959189 (vacuolar protein sorting-associated protein 22 homolog 1)
- LOC115969152 (SH3 domain-containing protein)
- LOC115970177 (ESCRT-related protein CHMP1A-like)
- LOC115972755 (vacuolar protein sorting-associated protein 32 homolog 2-like)
- LOC115975596 (vacuolar protein sorting-associated protein 32 homolog 2-like)
- LOC115976037 (vacuolar protein sorting-associated protein 2 homolog 1)
- LOC115976157 (uncharacterized LOC115976157)
- LOC115976950 (uncharacterized LOC115976950)
- LOC115978064 (uncharacterized LOC115978064)
- LOC115978068 (uncharacterized LOC115978068)
- LOC115980677 (vacuolar protein sorting-associated protein 24 homolog 1)
- LOC115983180 (ESCRT-related protein CHMP1B)
- LOC115983851 (protein SUPPRESSOR OF K(+) TRANSPORT GROWTH DEFECT 1-like)
- LOC115984211 (vacuolar protein sorting-associated protein 60.1)
- LOC115986828 (protein ELC-like)
- LOC115988541 (vacuolar protein sorting-associated protein 2 homolog 1-like)
- LOC115990678 (Regulator of Vps4 activity in the MVB pathway protein)
- LOC115992056 (uncharacterized LOC115992056)
- LOC115992855 (vacuolar protein sorting-associated protein 28 homolog 2-like)
- LOC115995109 (protein FREE1-like)
- LOC115995185 (Regulator of Vps4 activity in the MVB pathway protein)
- NCS6
- QL01p012593
- QL02p012254
- QL02p034859
- QL04p047935
- QL04p050393
- QL04p086095
- QL05p030016
- QL07p041377
- QL08p011467
- QL08p016922
- QL08p019608
- QL09p002143
- QL09p002217
- QL09p039850
- QL10p041258
- QL10p041526
- SKD1 (AAA-type ATPase family protein)
- VPS2.2 (SNF7 family protein)
- VPS25 (E2F/DP family winged-helix DNA-binding domain-containing protein)

Retromer-mediated protein recycling (15):
BLOS1, LOC115960218, LOC115960696, LOC115962936, LOC115974518, LOC115976678, LOC115994444, MAG1, QL01p026215, QL04p095224, QL08p063961, QL10p030230, QL93p0043_0002, QL93p0181_0033, SNX1

Ubiquitylated cargo adaptation (14):
QL06p032544, QL07p010946, QL12p029562, QL11p007847, AMSH2, LOC115960391, QL10p038923, LOC115960251, LOC115974437, AMSH3, LOC115960410, QL12p029556, LOC115952917, AMSH1

Recycling (3):
- LOC115957254 (EH domain-containing protein 1)
- LOC115978828 (EH domain-containing protein 1-like)
- QL05p069950

Clathrin-independent machinery (4):
- LOC115993091 (flotillin-like protein 3)
- LOC115992575 (flotillin-like protein 3)
- LOC115992732 (flotillin-like protein 3)
- LOC115978026 (flotillin-like protein 4)

MapMan bin: Vesicle trafficking > endocytic trafficking
Identifier: 22.4
Parent bin: Vesicle trafficking
Child terms with annotated genes: Vesicle trafficking > endocytic trafficking > ESCRT-mediated sorting (47); Vesicle trafficking > endocytic trafficking > Retromer-mediated protein recycling (15); Vesicle trafficking > endocytic trafficking > ubiquitylated cargo adaptation (14); Vesicle trafficking > endocytic trafficking > endocytic recycling (3); Vesicle trafficking > endocytic trafficking > clathrin-independent machinery (4)
